Isopentenyl diphosphate biosynthesis via DXP pathway in Lupinus angustifolius

Class: Isoprenoid biosynthesis. Proteins placed by automatic annotation (unreviewed entries).

Sub-pathway: isopentenyl diphosphate from 1-deoxy-D-xylulose 5-phosphate
Step 1 of 6: 1-deoxy-D-xylulose-5-phosphate reductoisomerase (EC 1.1.1.267). Genes: TanjilG_27581 (A0A4P1R376), TanjilG_29079 (A0A4P1RT65), TanjilG_31487 (A0A4P1RU24), TanjilG_25308 (A0A4P1RVF4)
  2-C-methyl-D-erythritol 4-phosphate + NADP(+) = 1-deoxy-D-xylulose 5-phosphate + NADPH + H(+) [RHEA:13717]
Step 4 of 6: 2-C-methyl-D-erythritol 2,4-cyclodiphosphate synthase (EC 4.6.1.12). Genes: TanjilG_22117 (A0A4P1QTW0)
  4-CDP-2-C-methyl-D-erythritol 2-phosphate = 2-C-methyl-D-erythritol 2,4-cyclic diphosphate + CMP [RHEA:23864]

Not placed at a step:
Other members. Genes: TanjilG_26438 (A0A4P1R2Z3)
